Organism: Pseudobutyrivibrio xylanivorans MA3014, genome GCF_008935055.1 (Clostridia); 13 of 15 orthologous groups of one pathway present.

- AccA, Acetyl-CoA carboxylase alpha subunit (COG0825; EC 6.4.1.2): FXF36_RS02485 (WP_151622307.1, 266 aa)
- AccB, Biotin carboxyl carrier protein (COG0511): FXF36_RS02500 (WP_151622309.1, 148 aa)
- AccD, Acetyl-CoA carboxylase beta subunit (COG0777; EC 6.4.1.2): FXF36_RS02490 (WP_243143566.1, 276 aa)
- FabD, Malonyl CoA-acyl carrier protein transacylase (COG0331; EC 2.3.1.39): FXF36_RS02470 (WP_151622304.1, 317 aa), FXF36_RS14995 (WP_151625478.1, 290 aa)
- FabH, 3-oxoacyl-[acyl-carrier-protein] synthase III (COG0332; EC 2.3.1.41;EC 2.3.1.180): FXF36_RS02480 (WP_151622306.1, 309 aa), FXF36_RS14980 (WP_151625472.1, 365 aa)
- FabG, 3-oxoacyl-[acyl-carrier-protein] reductase (COG1028; EC 1.1.1.100): FXF36_RS02465 (WP_151622303.1, 241 aa), FXF36_RS02675 (WP_151622343.1, 259 aa), FXF36_RS05205 (WP_151622789.1, 214 aa), FXF36_RS08215 (WP_151623294.1, 243 aa), FXF36_RS14975 (WP_263008653.1, 241 aa)
- FabA, 3-hydroxymyristoyl/3-hydroxydecanoyl-[acyl carrier protein] dehydratase (COG0764; EC 4.2.1.59): FXF36_RS02455 (WP_151622301.1, 142 aa)
- FabB, 3-oxoacyl-[acyl-carrier-protein] synthase (COG0304; EC 2.3.1.41): FXF36_RS02460 (WP_151622302.1, 411 aa)
- PaaJ, Acetyl-CoA acetyltransferase (COG0183; EC 2.3.1.9): FXF36_RS02145 (WP_151622250.1, 400 aa)
- FadB, 3-hydroxyacyl-CoA dehydrogenase (COG1250; EC 1.1.1.35): FXF36_RS02140 (WP_151622249.1, 290 aa)
- CaiD, Enoyl-CoA hydratase/carnithine racemase (COG1024; EC 4.2.1.17;EC 4.2.1.149): FXF36_RS06785 (WP_151625711.1, 267 aa)
- CaiA, Acyl-CoA dehydrogenase (COG1960; EC 1.3.99.-): FXF36_RS02135 (WP_151622248.1, 389 aa)
- AcpP, Acyl carrier protein (COG0236): FXF36_RS02505 (WP_151622310.1, 74 aa), FXF36_RS02900 (WP_151622383.1, 77 aa), FXF36_RS08480 (WP_151623345.1, 79 aa), FXF36_RS11985 (WP_151624392.1, 78 aa)
Not found in this genome: AccC (COG0439), FabI (COG0623)

Pathway or system: Fatty acids biosynthesis.
